Pathway: Fanconi anemia pathway - Chionomys nivalis (European snow vole)
KEGG pathway cnl03460
Organism: Chionomys nivalis (European snow vole) (Eukaryotes > Animals > Mammals > Rodents)
The steps and any description are KEGG's general ones. This genome's genes are matched to them by orthology.
Only part of this genome's gene assignments is listed here.
Class: Genetic Information Processing > Replication and repair

The Fanconi anemia pathway is required for the efficient repair of damaged DNA, especially interstrand cross-links (ICLs). DNA ICL is directly recognized by FANCM and associated proteins, that recruit the FA core complex. The FA core complex monoubiquitinates FANCD2 and FANCI. The monoubiquitinated FANCD2/FANCI becomes an active form and interacts with a series of DNA repair proteins and facilitates downstream repair pathways. Fanconi anemia is caused by mutations in one of at least 13 FA genes and is characterized by congenital growth abnormalities, bone marrow failure and cancer predisposition.

## Interactions and regulation (reference wiring, genes placed by orthology)
- Key: -> activation, -| inhibition, => induced expression, =| repressed expression, --- binding, -+- dissociation, ..> indirect effect, -/- lost interaction, ... state change.
- Atr phosphorylates Fancg and Fanci
- Wdr48 -| Fancl
- Telo2 -> Atr
- The complex of Fancg + Fancl + 130870308 [STRA13] + Fancc + Hes1 ubiquitinates Fanci and Fancd2
- Fancd2 -> Brca2; Fan1
- Brca2 -> Rad51
- Fan1 -> Mlh1
- the complex of Blm + Rmi1 + Rmi2 + Top3b/Top3a/130862116 [TOP3] --- Rpa1/Rpa3

## Genes
- Rev3l (130870080): DNA polymerase zeta [K02350; EC 2.7.7.7]
- 130862116: DNA topoisomerase III [K03165; EC 5.6.2.1]
- Top3b (130871874): DNA topoisomerase III [K03165; EC 5.6.2.1]
- Top3a (130878676): DNA topoisomerase III [K03165; EC 5.6.2.1]
- Polh (130862414): DNA polymerase eta [K03509; EC 2.7.7.7]
- Poli (130886615): DNA polymerase iota [K03510; EC 2.7.7.7]
- Polk (130887596): DNA polymerase kappa [K03511; EC 2.7.7.7]
- Rad51 (130881646): DNA repair protein RAD51 [K04482]
- Hes1 (130871521): hairy and enhancer of split 1 [K06054]
- Atr (130873335): serine/threonine-protein kinase ATR [K06640; EC 2.7.11.1]
- Rpa1 (130878748): replication factor A1 [K07466]
- Mlh1 (130872833): DNA mismatch repair protein MLH1 [K08734]
- Brca2 (130871961): breast cancer 2 susceptibility protein [K08775]
- Mus81 (130879386): crossover junction endonuclease MUS81 [K08991; EC 3.1.22.-]
- Fancl (130875996): E3 ubiquitin-protein ligase FANCL [K10606; EC 2.3.2.27]
- Rpa3 (130871338): replication factor A3 [K10740]
- Ercc4 (130878417): DNA excision repair protein ERCC-4 [K10848; EC 3.1.-.-]
- Fancc (130885883): fanconi anemia group C protein [K10890]
- Fancd2 (130874129): fanconi anemia group D2 protein [K10891]
- Fancg (130887948): fanconi anemia group G protein [K10894]
- Fanci (130865048): fanconi anemia group I protein [K10895]
- Blm (130865223): bloom syndrome protein [K10901; EC 5.6.2.4]
- Rmi1 (130886188): RecQ-mediated genome instability protein 1 [K10990]
- Telo2 (130878722): telomere length regulation protein [K11137]
- 130870308: centromere protein X [K15360]
- Wdr48 (130872521): WD repeat-containing protein 48 [K15361]
- Fan1 (130865498): fanconi-associated nuclease 1 [K15363; EC 3.1.21.-, 3.1.4.1]
- Rmi2 (130878384): RecQ-mediated genome instability protein 2 [K15365]
- Poln (130876012): DNA polymerase nu [K16618; EC 2.7.7.7]
